Carbohydrate-active enzymes of one genome, by CAZy family (locus or protein name [GenBank protein]).
Glycoside Hydrolases (GH) in 20 proteins; GlycosylTransferases (GT) in 22 proteins; Carbohydrate Esterases (CE) in 2 proteins; Carbohydrate-Binding Modules (CBM) in 5 proteins

GH3 (2): A9F01_05930 [AOU19103.1]; A9F01_04365 [AOU18810.1]
GH5 (1): A9F01_09590 [AOU19781.1]
GH13 (3): A9F01_12720 [AOU20368.1]; A9F01_08345 [AOU19560.1]; A9F01_08355 [AOU19562.1]
GH15 (1): A9F01_02100 [AOU18395.1]
GH18 (2): A9F01_11105 [AOU20068.1]; A9F01_05535 [AOU19028.1]
GH23 (1): A9F01_03270 [AOU20860.1]
GH23+CBM50+CBM50 (1): A9F01_05570 [AOU19034.1]
GH23+CBM50+CBM50+CBM50 (1): A9F01_06465 [AOU19203.1]
GH33 (1): A9F01_14825 [AOU20766.1]
GH73 (1): A9F01_06100 (FlgJ) [AOU19135.1]
GH102 (2): A9F01_12805 [AOU20384.1]; A9F01_09980 [AOU19855.1]
GH103 (2): A9F01_14715 [AOU20745.1]; A9F01_09365 [AOU19744.1]
GHnc (2): A9F01_07045 [AOU19315.1]; A9F01_07530 [AOU19407.1]
GT2 (6): A9F01_07025 [AOU19311.1]; A9F01_12455 [AOU20318.1]; A9F01_03820 (fragment) [AOU18707.1]; A9F01_03835 [AOU18710.1]; A9F01_04045 [AOU18749.1]; A9F01_03830 [AOU18709.1]
GT4 (2): A9F01_14610 [AOU20724.1]; A9F01_08155 [AOU20906.1]
GT9 (1): A9F01_13575 [AOU20532.1]
GT19 (2): A9F01_06850 [AOU19277.1]; A9F01_14855 [AOU20772.1]
GT28 (1): A9F01_03980 [AOU18737.1]
GT30 (1): A9F01_11730 [AOU20185.1]
GT32 (1): A9F01_09900 [AOU19840.1]
GT51 (2): A9F01_08315 [AOU19555.1]; A9F01_04570 [AOU18849.1]
GT88 (3): A9F01_06835 [AOU19274.1]; A9F01_14410 [AOU20686.1]; A9F01_07435 [AOU19390.1]
GT119 (2): A9F01_13170 [AOU20454.1]; A9F01_06865 [AOU19280.1]
GT121 (1): A9F01_04050 [AOU18750.1]
CE4 (1): A9F01_08180 [AOU19528.1]
CE11 (1): A9F01_13135 [AOU20447.1]
CBM50 (3): A9F01_13075 [AOU20435.1]; A9F01_13595 [AOU20536.1]; A9F01_06410 [AOU19192.1]

This is Legionella pneumophila Philadelphia_3.